CDC25C: predicted functional interactions
Reactome functional interaction network. Organism: Homo sapiens.

CDC25C has a predicted functional interaction (classifier score) with ASPM (0.89), AURKA (0.95), AURKB (0.97), BIRC5 (0.97), BLM (0.91), BRSK2 (0.92), BUB1 (0.96), BUB1B (0.97), CCNA2 (0.96), CCNB2 (0.99), CCNE1 (0.92), CCNF (0.96), CDC20 (0.94), CDC25A (0.97), CDC25B (0.89), CDC6 (0.93), CDCA2 (0.93), CDCA3 (0.95), CDCA5 (0.94), CDCA8 (0.98), CDK2 (0.94), CDKN3 (0.96), CDT1 (0.92), CENPA (0.97), CENPE (0.95), CENPF (0.97), CEP55 (0.93), CKS2 (0.91), DSN1 (0.88), ERCC6L (0.88), FOXM1 (0.98), KIF11 (0.97), KIF14 (0.93), KIF18B (0.94), KIF23 (0.93), KIF2C (0.98), KIFC1 (0.97), KNL1 (0.90), MAD2L1 (0.94), MCM10 (0.89), MELK (0.95), MKI67 (0.95), NCAPG (0.96), NCAPH (0.97), NDC80 (0.96), NEK2 (0.97), NUF2 (0.96), NUSAP1 (0.96), OIP5 (0.91), PKMYT1 (0.93), PPP2R2D (0.89), PRC1 (0.96), PTTG1 (0.98), RACGAP1 (0.96), SGO1 (0.95), SGO2 (0.91), SKA1 (0.97), SKA3 (0.95), SPAG5 (0.96), SPC24 (0.95), SPC25 (0.96), SPDL1 (0.89), TACC3 (0.94), TPX2 (0.97), UBE2C (0.94), WEE1 (0.93), ZWINT (0.97).